Organism: Brassica napus
Source: MapMan bin assignment (PLAZA 5.0)

Genes assigned to this bin (2):
- A09p17460
- C09p21740

MapMan bin: Coenzyme metabolism > phylloquinone biosynthesis > 1,4-dihydroxy-2-naphthoyl-CoA synthase (MenB/DHNS)
Identifier: 7.14.5
Parent bin: Coenzyme metabolism > phylloquinone biosynthesis
